# Mismatch repair - Amycolatopsis roodepoortensis
KEGG pathway aroo03430
Organism: Amycolatopsis roodepoortensis (Prokaryotes > Bacteria > Actinomycetota > Amycolatopsis)
Derived from the reference map by orthology, which does not show that the pathway is active here.
Class: Genetic Information Processing > Replication and repair

DNA mismatch repair (MMR) is a highly conserved biological pathway that plays a key role in maintaining genomic stability. MMR corrects DNA mismatches generated during DNA replication, thereby preventing mutations from becoming permanent in dividing cells. MMR also suppresses homologous recombination and was recently shown to play a role in DNA damage signaling. Defects in MMR are associated with genome-wide instability, predisposition to certain types of cancer including HNPCC, resistance to certain chemotherapeutic agents, and abnormalities in meiosis and sterility in mammalian systems. The Escherichia coli MMR pathway has been extensively studied and is well characterized. In E. coli, the mismatch-activated MutS-MutL-ATP complex licenses MutH to incise the nearest unmethylated GATC sequence. UvrD and an exonuclease generate a gap. This gap is filled by pol III and DNA ligase. The GATC sites are then methylated by Dam. Several human MMR proteins have been identified based on their homology to E. coli MMR proteins. These include human homologs of MutS and MutL. Although E. coli MutS and MutL proteins are homodimers, human MutS and MutL homologs are heterodimers. The role of hemimethylated dGATC sites as a signal for strand discrimination is not conserved from E. coli to human. Human MMR is presumed to be nick-directed in vivo, and is thought to discriminate daughter and template strands using a strand-specific nick.

Genes:
  NQK81_16745: ATP-dependent DNA helicase UvrD2 [K03657; EC 5.6.2.4]
  NQK81_17265: ATP-dependent helicase [K03657; EC 5.6.2.4]
  pcrA (NQK81_18915): DNA helicase PcrA [K03657; EC 5.6.2.4]
  xseA (NQK81_31630): exodeoxyribonuclease VII large subunit [K03601; EC 3.1.11.6]
  NQK81_31620: exodeoxyribonuclease VII small subunit [K03602; EC 3.1.11.6]
  NQK81_01260: single-stranded DNA-binding protein [K03111]
  NQK81_13140: single-stranded DNA-binding protein [K03111]
  NQK81_25260: single-stranded DNA-binding protein [K03111]
  NQK81_38960: single-stranded DNA-binding protein [K03111]
  dnaE (NQK81_33455): DNA polymerase III subunit alpha [K02337; EC 2.7.7.7]
  dnaE (NQK81_37835): DNA polymerase III subunit alpha [K02337; EC 2.7.7.7]
  dnaN (NQK81_23160): DNA polymerase III subunit beta [K02338; EC 2.7.7.7]
  dnaN (NQK81_25635): DNA polymerase III subunit beta [K02338; EC 2.7.7.7]
  NQK81_23470: DNA polymerase III subunit gamma and tau [K02343; EC 2.7.7.7]
  holA (NQK81_12425): DNA polymerase III subunit delta [K02340; EC 2.7.7.7]
  NQK81_22850: DNA polymerase III subunit delta' [K02341; EC 2.7.7.7]
  NQK81_26525: 3'-5' exonuclease [K02342; EC 2.7.7.7]
  NQK81_38115: DEDD exonuclease domain-containing protein [K02342; EC 2.7.7.7]
  ligA (NQK81_00550): NAD-dependent DNA ligase LigA [K01972; EC 6.5.1.2]
  ligA (NQK81_34520): NAD-dependent DNA ligase LigA [K01972; EC 6.5.1.2]
